Organism: Populus trichocarpa
Source: MapMan bin assignment (PLAZA 5.0)

Genes assigned to this bin (2):
- LOC18099433 (mitochondrial inner membrane protease ATP23)
- LOC7467672 (mitochondrial inner membrane protease ATP23)

MapMan bin: Protein modification > targeting peptide maturation > mitochondrion > preprotein processing peptidase (ATP23)
Identifier: 18.11.2.5
Parent bin: Protein modification > targeting peptide maturation > mitochondrion
